A KEGG organism pathway
Organism: Hominenteromicrobium mulieris (Prokaryotes > Bacteria > Clostridia > Hominenteromicrobium)
Genes are placed on KEGG's reference pathway by orthology. The organism may not use every step.
Only part of this genome's gene assignments is listed here.

[Reactions]
Glycine => L-Serine. 5,10-Methylenetetrahydrofolate + Glycine + H2O <=> Tetrahydrofolate + L-Serine (R00945, EC 2.1.2.1). Catalysed by glycine hydroxymethyltransferase: glyA (ACI0CA_07820).
Acetyl-CoA + Oxaloacetate <=> Citrate. Citrate + CoA <=> Acetyl-CoA + H2O + Oxaloacetate (R00351, EC 2.3.3.5). Catalysed by 2-methylcitrate synthase: ACI0CA_04190.
L-Glutamate => L-Glutamine. ATP + L-Glutamate + Ammonia <=> ADP + Orthophosphate + L-Glutamine (R00253, EC 6.3.1.2). Catalysed by glutamine synthetase: ACI0CA_06440.
Ethylene glycol <=> Glycolaldehyde. Ethylene glycol + NAD+ <=> Glycolaldehyde + NADH + H+ (R01781, EC 1.1.1.77). Catalysed by lactaldehyde reductase: fucO (ACI0CA_14035).

The pathway described above: Glyoxylate and dicarboxylate metabolism - Hominenteromicrobium mulieris
KEGG pathway hmb00630
Class: Metabolism > Carbohydrate metabolism
